MapMan bin: Coenzyme metabolism > prenylquinone biosynthesis > ubiquinone biosynthesis
Species: Micromonas commoda
Database: MapMan bin assignment (PLAZA 5.0)
Identifier: 7.8.3
Parent bin: Coenzyme metabolism > prenylquinone biosynthesis
Child terms with annotated genes: Coenzyme metabolism > prenylquinone biosynthesis > ubiquinone biosynthesis > 4-hydroxybenzoate:polyprenyl diphosphate transferase (COQ2) (1); Coenzyme metabolism > prenylquinone biosynthesis > ubiquinone biosynthesis > hexaprenyldihydroxybenzoate O-methyltransferase (COQ3) (1); Coenzyme metabolism > prenylquinone biosynthesis > ubiquinone biosynthesis > C-methyltransferase (COQ5) (1); Coenzyme metabolism > prenylquinone biosynthesis > ubiquinone biosynthesis > hydroxylase (COQ6) (1)

Coenzyme metabolism > prenylquinone biosynthesis > ubiquinone biosynthesis > 4-hydroxybenzoate:polyprenyl diphosphate transferase (COQ2) (1):
MCO12G284

Coenzyme metabolism > prenylquinone biosynthesis > ubiquinone biosynthesis > hexaprenyldihydroxybenzoate O-methyltransferase (COQ3) (1):
- MCO09G686

Coenzyme metabolism > prenylquinone biosynthesis > ubiquinone biosynthesis > C-methyltransferase (COQ5) (1):
MCO01G546

Coenzyme metabolism > prenylquinone biosynthesis > ubiquinone biosynthesis > hydroxylase (COQ6) (1):
MCO15G051
